A KEGG organism pathway
Organism: Psychroserpens sp. NJDZ02 (Prokaryotes > Bacteria > Bacteroidota > Psychroserpens)
Derived from the reference map by orthology, which does not show that the pathway is active here.

Genes
E9099_10595: anthranilate synthase component I family protein [K01657; EC 4.1.3.27]
E9099_10590: aminodeoxychorismate/anthranilate synthase component II [K01658; EC 4.1.3.27]
E9099_17115: hypothetical protein [K20268]
E9099_17975: tandem-95 repeat protein [K20276]
E9099_05910: BspA family leucine-rich repeat surface protein [K20276]
E9099_06235: DUF11 domain-containing protein [K20276]
E9099_06250: DUF11 domain-containing protein [K20276]
E9099_02450: T9SS type B sorting domain-containing protein [K20276]
E9099_16555: T9SS type B sorting domain-containing protein [K20276]
E9099_08555: T9SS type A sorting domain-containing protein [K20276]
E9099_11315: T9SS type B sorting domain-containing protein [K20276]
E9099_12510: long-chain fatty acid--CoA ligase [K01897; EC 6.2.1.3]
ribD (E9099_19030): bifunctional diaminohydroxyphosphoribosylaminopyrimidine deaminase/5-amino-6-(5-phosphoribosylamino)uracil reductase RibD [K11752; EC 3.5.4.26, 1.1.1.193]
E9099_07565: TolC family protein [K18139]
E9099_07955: efflux transporter outer membrane subunit [K18139]
E9099_12675: ABC transporter substrate-binding protein [K02035]
E9099_11520: ABC transporter permease [K02033]
E9099_04435: ABC transporter permease [K02034]
E9099_06540: ABC transporter ATP-binding protein [K02031]
yidC (E9099_01645): membrane protein insertase YidC [K03217]
E9099_03090: serine protease [K14645; EC 3.4.21.-]
E9099_11280: protein translocase subunit SecDF [K12257]
secE (E9099_02500): preprotein translocase subunit SecE [K03073]
secG (E9099_03515): preprotein translocase subunit SecG [K03075]
secY (E9099_11025): preprotein translocase subunit SecY [K03076]
yajC (E9099_01110): preprotein translocase subunit YajC [K03210]
secA (E9099_01405): preprotein translocase subunit SecA [K03070; EC 7.4.2.8]
ftsY (E9099_01730): signal recognition particle-docking protein FtsY [K03110]
E9099_11190: signal recognition particle protein [K03106; EC 3.6.5.4]

Name of this pathway: Quorum sensing - Psychroserpens sp. NJDZ02
KEGG pathway psyn02024
Class: Cellular Processes > Cellular community - prokaryotes
